One subsystem of EMBL GEMs Caloranaerobacter ferrireducens DY22619, a genome-scale metabolic model of Caloranaerobacter ferrireducens DY22619: 103 reactions and 30 genes.
The model file names no subsystems; reactions are grouped by the subsystem or pathway that their identifiers have in BiGG, VMH, KEGG or MetaCyc, so a group may be only a fragment of its pathway.

1. 3-oxoacyl-[acyl-carrier-protein] reductase (n-C4:0), EC 1.1.1.100
   Acetoacetyl-ACP + H+ + NADPH <=> (3R)-3-Hydroxyacyl-[acyl-carrier protein] + NADP+  (cytosol)

2. 3-hydroxyacyl-[acyl-carrier-protein] dehydratase (n-C4:0), EC 4.2.1.58
   (3R)-3-Hydroxyacyl-[acyl-carrier protein] => But-2-enoyl-[acyl-carrier protein] + H2O  (cytosol)
   Genes: WP_069650401.1

3. Enoyl-[acyl-carrier-protein] reductase (NADH) (n-C4:0), EC 2.3.1.-
   But-2-enoyl-[acyl-carrier protein] + H+ + NADH => Butyryl-ACP (n-C4:0ACP) + NAD+  (cytosol)
   Genes: WP_069650232.1

4. 3-oxoacyl-[acyl-carrier-protein] synthase (n-C6:0), EC 2.3.1.86
   Butyryl-ACP (n-C4:0ACP) + H+ + Malonyl-[acyl-carrier protein] => 3-Oxohexanoyl-[acyl-carrier protein] + Acyl carrier protein + CO2  (cytosol)
   Genes: WP_069650247.1 or WP_069650248.1

5. 3-oxoacyl-[acyl-carrier-protein] reductase (n-C6:0), EC 2.3.1.86
   3-Oxohexanoyl-[acyl-carrier protein] + H+ + NADPH <=> (R)-3-Hydroxyhexanoyl-[acyl-carrier protein] + NADP+  (cytosol)

6. 3-hydroxyacyl-[acyl-carrier-protein] dehydratase (n-C6:0), EC 4.2.1.59
   (R)-3-Hydroxyhexanoyl-[acyl-carrier protein] => H2O + Trans-Hex-2-enoyl-[acyl-carrier protein]  (cytosol)
   Genes: WP_069650401.1

7. Enoyl-[acyl-carrier-protein] reductase (NADH) (n-C6:0), EC 2.3.1.-
   H+ + NADH + Trans-Hex-2-enoyl-[acyl-carrier protein] => Hexanoyl-ACP (n-C6:0ACP) + NAD+  (cytosol)
   Genes: WP_069650232.1

8. 3-oxoacyl-[acyl-carrier-protein] synthase (n-C8:0), EC 2.3.1.86
   H+ + Hexanoyl-ACP (n-C6:0ACP) + Malonyl-[acyl-carrier protein] => 3-Oxooctanoyl-[acyl-carrier protein] + Acyl carrier protein + CO2  (cytosol)
   Genes: WP_069650247.1 or WP_069650248.1

9. 3-oxoacyl-[acyl-carrier-protein] reductase (n-C8:0), EC 2.3.1.86
   3-Oxooctanoyl-[acyl-carrier protein] + H+ + NADPH <=> (R)-3-Hydroxyoctanoyl-[acyl-carrier protein] + NADP+  (cytosol)

10. 3-hydroxyacyl-[acyl-carrier-protein] dehydratase (n-C8:0), EC 4.2.1.59
   (R)-3-Hydroxyoctanoyl-[acyl-carrier protein] => H2O + Trans-Oct-2-enoyl-[acyl-carrier protein]  (cytosol)
   Genes: WP_069650401.1

11. Enoyl-[acyl-carrier-protein] reductase (NADH) (n-C8:0), EC 2.3.1.-
   H+ + NADH + Trans-Oct-2-enoyl-[acyl-carrier protein] => NAD+ + Octanoyl-ACP (n-C8:0ACP)  (cytosol)
   Genes: WP_069650232.1

12. 3-oxoacyl-[acyl-carrier-protein] synthase (n-C10:0), EC 2.3.1.86
   H+ + Malonyl-[acyl-carrier protein] + Octanoyl-ACP (n-C8:0ACP) => 3-Oxodecanoyl-[acyl-carrier protein] + Acyl carrier protein + CO2  (cytosol)
   Genes: WP_069650247.1 or WP_069650248.1

13. 3-oxoacyl-[acyl-carrier-protein] reductase (n-C10:0), EC 2.3.1.86
   3-Oxodecanoyl-[acyl-carrier protein] + H+ + NADPH <=> (R)-3-Hydroxydecanoyl-[acyl-carrier protein] + NADP+  (cytosol)

14. 3-hydroxyacyl-[acyl-carrier-protein] dehydratase (n-C10:0), EC 4.2.1.59
   (R)-3-Hydroxydecanoyl-[acyl-carrier protein] => H2O + Trans-Dec-2-enoyl-[acyl-carrier protein]  (cytosol)
   Genes: WP_069650401.1

15. Enoyl-[acyl-carrier-protein] reductase (NADH) (n-C10:0), EC 2.3.1.-
   H+ + NADH + Trans-Dec-2-enoyl-[acyl-carrier protein] => Decanoyl-ACP (n-C10:0ACP) + NAD+  (cytosol)
   Genes: WP_069650232.1

16. 3-oxoacyl-[acyl-carrier-protein] synthase (n-C12:0), EC 2.3.1.86
   Decanoyl-ACP (n-C10:0ACP) + H+ + Malonyl-[acyl-carrier protein] => 3-Oxododecanoyl-[acyl-carrier protein] + Acyl carrier protein + CO2  (cytosol)
   Genes: WP_069650247.1 or WP_069650248.1

17. 3-oxoacyl-[acyl-carrier-protein] reductase (n-C12:0), EC 2.3.1.86
   3-Oxododecanoyl-[acyl-carrier protein] + H+ + NADPH <=> (R)-3-Hydroxydodecanoyl-[acyl-carrier protein] + NADP+  (cytosol)

18. 3-hydroxyacyl-[acyl-carrier-protein] dehydratase (n-C12:0), EC 4.2.1.59
   (R)-3-Hydroxydodecanoyl-[acyl-carrier protein] => H2O + Trans-Dodec-2-enoyl-[acyl-carrier protein]  (cytosol)
   Genes: WP_069650401.1

19. Enoyl-[acyl-carrier-protein] reductase (NADH) (n-C12:0), EC 2.3.1.-
   H+ + NADH + Trans-Dodec-2-enoyl-[acyl-carrier protein] => Dodecanoyl-ACP (n-C12:0ACP) + NAD+  (cytosol)
   Genes: WP_069650232.1

20. 3-oxoacyl-[acyl-carrier-protein] synthase (n-C14:0), EC 2.3.1.86
   Dodecanoyl-ACP (n-C12:0ACP) + H+ + Malonyl-[acyl-carrier protein] => 3-Oxotetradecanoyl-[acyl-carrier protein] + Acyl carrier protein + CO2  (cytosol)
   Genes: WP_069650247.1 or WP_069650248.1

21. 3-oxoacyl-[acyl-carrier-protein] reductase (n-C14:0), EC 2.3.1.86
   3-Oxotetradecanoyl-[acyl-carrier protein] + H+ + NADPH <=> (R)-3-Hydroxytetradecanoyl-[acyl-carrier protein] + NADP+  (cytosol)

22. 3-hydroxyacyl-[acyl-carrier-protein] dehydratase (n-C14:0), EC 4.2.1.59
   (R)-3-Hydroxytetradecanoyl-[acyl-carrier protein] => H2O + Trans-Tetradec-2-enoyl-[acyl-carrier protein]  (cytosol)
   Genes: WP_069650401.1

23. Enoyl-[acyl-carrier-protein] reductase (NADH) (n-C14:0), EC 2.3.1.-
   H+ + NADH + Trans-Tetradec-2-enoyl-[acyl-carrier protein] => Myristoyl-ACP (n-C14:0ACP) + NAD+  (cytosol)
   Genes: WP_069650232.1

24. 3-oxoacyl-[acyl-carrier-protein] synthase (n-C16:0), EC 2.3.1.86
   H+ + Malonyl-[acyl-carrier protein] + Myristoyl-ACP (n-C14:0ACP) => 3-Oxohexadecanoyl-[acyl-carrier protein] + Acyl carrier protein + CO2  (cytosol)
   Genes: WP_069650247.1 or WP_069650248.1

25. 3-oxoacyl-[acyl-carrier-protein] reductase (n-C16:0), EC 2.3.1.86
   3-Oxohexadecanoyl-[acyl-carrier protein] + H+ + NADPH <=> R-3-hydroxypalmitoyl-[acyl-carrier protein] + NADP+  (cytosol)

26. 3-hydroxyacyl-[acyl-carrier-protein] dehydratase (n-C16:0), EC 4.2.1.59
   R-3-hydroxypalmitoyl-[acyl-carrier protein] => H2O + Trans-Hexadec-2-enoyl-[acyl-carrier protein]  (cytosol)
   Genes: WP_069650401.1

27. Enoyl-[acyl-carrier-protein] reductase (NADH) (n-C16:0), EC 1.3.1.9
   H+ + NADH + Trans-Hexadec-2-enoyl-[acyl-carrier protein] => NAD+ + Palmitoyl-ACP (n-C16:0ACP)  (cytosol)
   Genes: WP_069650232.1

28. 3-oxoacyl-[acyl-carrier-protein] synthase (n-C18:0), EC 2.3.1.41
   H+ + Malonyl-[acyl-carrier protein] + Palmitoyl-ACP (n-C16:0ACP) => 3-Oxooctadecanoyl-[acyl-carrier protein] + Acyl carrier protein + CO2  (cytosol)
   Genes: WP_069650247.1 or WP_069650248.1

29. 3-oxoacyl-[acyl-carrier-protein] reductase (n-C18:0), EC 1.1.1.100
   3-Oxooctadecanoyl-[acyl-carrier protein] + H+ + NADPH <=> (R)-3-Hydroxyoctadecanoyl-[acyl-carrier protein] + NADP+  (cytosol)

30. 3-hydroxyacyl-[acyl-carrier-protein] dehydratase (n-C18:0), EC 4.2.1.61
   (R)-3-Hydroxyoctadecanoyl-[acyl-carrier protein] => H2O + Trans-octadec-2-enoyl-[acyl-carrier protein]  (cytosol)
   Genes: WP_069650401.1

31. Enoyl-[acyl-carrier-protein] reductase (NADH) (n-C18:0), EC 1.3.1.9
   H+ + NADH + Trans-octadec-2-enoyl-[acyl-carrier protein] => NAD+ + Octadecanoyl-ACP (n-C18:0ACP)  (cytosol)
   Genes: WP_069650232.1

32. Acyl-[acyl-carrier-protein] synthetase (n-C14:0), EC 6.2.1.20
   Acyl carrier protein + ATP + Tetradecanoate (n-C14:0) => AMP + Myristoyl-ACP (n-C14:0ACP) + Diphosphate  (cytosol)
   Genes: WP_069649839.1

33. Acyl-[acyl-carrier-protein] synthetase  (n-C14:1), EC 6.2.1.20
   Acyl carrier protein + ATP + Tetradecenoate (n-C14:1) => AMP + Diphosphate + Cis-tetradec-7-enoyl-[acyl-carrier protein] (n-C14:1)  (cytosol)
   Genes: WP_069649839.1

34. 3-oxoacyl-[acyl-carrier-protein] synthase (n-C16:1), EC 2.3.1.41
   H+ + Malonyl-[acyl-carrier protein] + Cis-tetradec-7-enoyl-[acyl-carrier protein] (n-C14:1) => 3-oxo-cis-palm-9-eoyl-[acyl-carrier protein] + Acyl carrier protein + CO2  (cytosol)
   Genes: WP_069650247.1 or WP_069650248.1

35. 3-oxoacyl-[acyl-carrier-protein] reductase (n-C16:1), EC 1.1.1.100
   3-oxo-cis-palm-9-eoyl-[acyl-carrier protein] + H+ + NADPH => (R)-3-hydroxy-cis-palm-9-eoyl-[acyl-carrier protein] + NADP+  (cytosol)

36. 3-hydroxyacyl-[acyl-carrier-protein] dehydratase (n-C16:1), EC 4.2.1.61
   (R)-3-hydroxy-cis-palm-9-eoyl-[acyl-carrier protein] => H2O + Trans-3-cis-9-palmitoleoyl-[acyl-carrier protein]  (cytosol)
   Genes: WP_069650401.1

37. Enoyl-[acyl-carrier-protein] reductase (NADH) (n-C16:1), EC 1.3.1.9
   H+ + NADH + Trans-3-cis-9-palmitoleoyl-[acyl-carrier protein] => Cis-hexadec-9-enoyl-[acyl-carrier protein] (n-C16:1) + NAD+  (cytosol)
   Genes: WP_069650232.1

38. 3-oxoacyl-[acyl-carrier-protein] synthase (n-C18:1), EC 2.3.1.179
   H+ + Cis-hexadec-9-enoyl-[acyl-carrier protein] (n-C16:1) + Malonyl-[acyl-carrier protein] => 3-oxo-cis-vacc-11-enoyl-[acyl-carrier protein] + Acyl carrier protein + CO2  (cytosol)
   Genes: WP_069650247.1 or WP_069650248.1

39. 3-oxoacyl-[acyl-carrier-protein] reductase (n-C18:1), EC 1.1.1.100
   3-oxo-cis-vacc-11-enoyl-[acyl-carrier protein] + H+ + NADPH => (R)-3-hydroxy-cis-vacc-11-enoyl-[acyl-carrier protein] + NADP+  (cytosol)

40. 3-hydroxyacyl-[acyl-carrier-protein] dehydratase (n-C18:1), EC 4.2.1.61
   (R)-3-hydroxy-cis-vacc-11-enoyl-[acyl-carrier protein] => H2O + Trans-3-cis-11-vacceoyl-[acyl-carrier protein]  (cytosol)
   Genes: WP_069650401.1

41. Enoyl-[acyl-carrier-protein] reductase (NADH) (n-C18:1), EC 1.3.1.9
   H+ + NADH + Trans-3-cis-11-vacceoyl-[acyl-carrier protein] => NAD+ + Cis-octadec-11-enoyl-[acyl-carrier protein] (n-C18:1)  (cytosol)
   Genes: WP_069650232.1

42. Acyl-[acyl-carrier-protein] synthetase  (n-C16:0), EC 6.2.1.20
   Acyl carrier protein + ATP + Hexadecanoate (n-C16:0) => AMP + Palmitoyl-ACP (n-C16:0ACP) + Diphosphate  (cytosol)
   Genes: WP_069649839.1

43. Acyl-[acyl-carrier-protein] synthetase  (n-C16:1)
   Acyl carrier protein + ATP + Hexadecenoate (n-C16:1) => AMP + Cis-hexadec-9-enoyl-[acyl-carrier protein] (n-C16:1) + Diphosphate  (cytosol)
   Genes: WP_069649839.1

44. Acyl-[acyl-carrier-protein] synthetase  (n-C18:1)
   Acyl carrier protein + ATP + Octadecenoate (n-C18:1) => AMP + Cis-octadec-11-enoyl-[acyl-carrier protein] (n-C18:1) + Diphosphate  (cytosol)
   Genes: WP_069649839.1

45. Acyl-[acyl-carrier-protein] synthetase  (n-C18:0), EC 6.2.1.20
   Acyl carrier protein + ATP + Octadecanoate (n-C18:0) => AMP + Octadecanoyl-ACP (n-C18:0ACP) + Diphosphate  (cytosol)
   Genes: WP_069649839.1

46. Acyl-[acyl-carrier-protein] synthetase  (n-C12:0), EC 6.2.1.
   Acyl carrier protein + ATP + Dodecanoate (n-C12:0) => AMP + Dodecanoyl-ACP (n-C12:0ACP) + Diphosphate  (cytosol)
   Genes: WP_069649839.1

47. Acyl-[acyl-carrier-protein] synthetase  (n-C10:0), EC 6.2.1.20
   Acyl carrier protein + ATP + Decanoate (n-C10:0) => AMP + Decanoyl-ACP (n-C10:0ACP) + Diphosphate  (cytosol)
   Genes: WP_069649839.1

48. Acyl-[acyl-carrier-protein] synthetase  (n-C8:0), EC 6.2.1.
   Acyl carrier protein + ATP + Octanoate (n-C8:0) => AMP + Octanoyl-ACP (n-C8:0ACP) + Diphosphate  (cytosol)
   Genes: WP_069649839.1

49. Fatty-acyl-ACP hydrolase, EC 3.1.2.21
   H2O + Octanoyl-ACP (n-C8:0ACP) => Acyl carrier protein + H+ + Octanoate (n-C8:0)  (cytosol)

50. Fatty-acyl-ACP hydrolase, EC 3.1.2.14
   H2O + Cis-tetradec-7-enoyl-[acyl-carrier protein] (n-C14:1) => Acyl carrier protein + H+ + Tetradecenoate (n-C14:1)  (cytosol)

51. Trans-2-decenoyl-ACP isomerase
   Trans-Dec-2-enoyl-[acyl-carrier protein] <=> Cis-dec-3-enoyl-[acyl-carrier protein] (n-C10:1)  (cytosol)

52. 3-oxoacyl-[acyl-carrier-protein] synthase (n-C12:1), EC 2.3.1.41
   Cis-dec-3-enoyl-[acyl-carrier protein] (n-C10:1) + H+ + Malonyl-[acyl-carrier protein] => 3-oxo-cis-dodec-5-enoyl-[acyl-carrier protein] + Acyl carrier protein + CO2  (cytosol)
   Genes: WP_069650247.1 or WP_069650248.1

53. 3-oxoacyl-[acyl-carrier-protein] reductase (n-C12:1), EC 1.1.1.100
   3-oxo-cis-dodec-5-enoyl-[acyl-carrier protein] + H+ + NADPH => (R)-3-hydroxy-cis-dodec-5-enoyl-[acyl-carrier protein] + NADP+  (cytosol)

54. 3-hydroxyacyl-[acyl-carrier-protein] dehydratase (n-C12:1), EC 4.2.1.61
   (R)-3-hydroxy-cis-dodec-5-enoyl-[acyl-carrier protein] => H2O + Trans-3-cis-5-dodecenoyl-[acyl-carrier protein]  (cytosol)
   Genes: WP_069650401.1

55. Enoyl-[acyl-carrier-protein] reductase (NADH) (n-C12:1), EC 1.3.1.9
   H+ + NADH + Trans-3-cis-5-dodecenoyl-[acyl-carrier protein] => Cis-dodec-5-enoyl-[acyl-carrier protein] (n-C12:1) + NAD+  (cytosol)
   Genes: WP_069650232.1

56. 3-oxoacyl-[acyl-carrier-protein] synthase (n-C14:1), EC 2.3.1.41
   Cis-dodec-5-enoyl-[acyl-carrier protein] (n-C12:1) + H+ + Malonyl-[acyl-carrier protein] => 3-oxo-cis-myristol-7-eoyl-[acyl-carrier protein] + Acyl carrier protein + CO2  (cytosol)
   Genes: WP_069650247.1 or WP_069650248.1

57. 3-oxoacyl-[acyl-carrier-protein] reductase (n-C14:1), EC 1.1.1.100
   3-oxo-cis-myristol-7-eoyl-[acyl-carrier protein] + H+ + NADPH => (R)-3-hydroxy-cis-myristol-7-eoyl-[acyl-carrier protein] + NADP+  (cytosol)

58. 3-hydroxyacyl-[acyl-carrier-protein] dehydratase (n-C14:1), EC 4.2.1.61
   (R)-3-hydroxy-cis-myristol-7-eoyl-[acyl-carrier protein] => H2O + Trans-3-cis-7-myristoleoyl-[acyl-carrier protein]  (cytosol)
   Genes: WP_069650401.1

59. Enoyl-[acyl-carrier-protein] reductase (NADH) (n-C14:1), EC 1.3.1.9
   H+ + NADH + Trans-3-cis-7-myristoleoyl-[acyl-carrier protein] => NAD+ + Cis-tetradec-7-enoyl-[acyl-carrier protein] (n-C14:1)  (cytosol)
   Genes: WP_069650232.1

60. D-alanine-D-alanine ligase (reversible), EC 6.3.2.4
   2 D-Alanine + ATP <=> ADP + D-Alanyl-D-alanine + H+ + Phosphate  (cytosol)
   Genes: WP_069649151.1

61. UDP-N-acetylmuramoyl-L-alanyl-D-glutamyl-meso-2,6-diaminopimeloyl-D-alanyl-D-alanine synthetase, EC 6.3.2.10
   D-Alanyl-D-alanine + ATP + UDP-N-acetylmuramoyl-L-alanyl-D-gamma-glutamyl-meso-2,6-diaminopimelate => ADP + H+ + Phosphate + UDP-N-acetylmuramoyl-L-alanyl-D-glutamyl-meso-2,6-diaminopimeloyl-D-alanyl-D-alanine  (cytosol)
   Genes: WP_069649150.1

62. Phospho-N-acetylmuramoyl-pentapeptide-transferase (meso-2,6-diaminopimelate), EC 2.7.8.13
   Undecaprenyl phosphate + UDP-N-acetylmuramoyl-L-alanyl-D-glutamyl-meso-2,6-diaminopimeloyl-D-alanyl-D-alanine => Undecaprenyl-diphospho-N-acetylmuramoyl-L-alanyl-D-glutamyl-meso-2,6-diaminopimeloyl-D-alanyl-D-alanine + UMP  (cytosol)
   Genes: WP_069650159.1

63. UDP-N-acetylglucosamine-N-acetylmuramyl-(pentapeptide)pyrophosphoryl-undecaprenol N-acetylglucosamine transferase, EC 2.4.1.227
   UDP-N-acetyl-D-glucosamine + Undecaprenyl-diphospho-N-acetylmuramoyl-L-alanyl-D-glutamyl-meso-2,6-diaminopimeloyl-D-alanyl-D-alanine => H+ + Undecaprenyl-diphospho-N-acetylmuramoyl-(N-acetylglucosamine)-L-ala-D-glu-meso-2,6-diaminopimeloyl-D-ala-D-ala + UDP  (cytosol)
   Genes: WP_069650162.1

64. PBP substrate translocator
   Undecaprenyl-diphospho-N-acetylmuramoyl-(N-acetylglucosamine)-L-ala-D-glu-meso-2,6-diaminopimeloyl-D-ala-D-ala [cytosol] <=> Undecaprenyl-diphospho-N-acetylmuramoyl-(N-acetylglucosamine)-L-ala-D-glu-meso-2,6-diaminopimeloyl-D-ala-D-ala [extracellular space]
   Genes: WP_069650165.1

65. Fatty-acid-CoA thioesterase (decanoate), EC 3.1.2.2
   Decanoyl-CoA (n-C10:0CoA) + H2O => CoA + Decanoate (n-C10:0) + H+  (cytosol)

66. Fatty-acid-CoA thioesterase (octadecanoate), EC 3.1.2.2
   H2O + Stearoyl-CoA (n-C18:0CoA) => CoA + H+ + Octadecanoate (n-C18:0)  (cytosol)

67. Fatty-acid-CoA thioesterase (hexanoate)
   H2O + Hexanoyl-CoA (n-C6:0CoA) => CoA + H+ + Hexanoate (n-C6:0)  (cytosol)

68. Fatty-acid-CoA ligase (dodecanoate transport via vectoral Co-A coupling)
   ATP [cytosol] + CoA [cytosol] + Dodecanoate (n-C12:0) [periplasm] + H+ [periplasm] => AMP [cytosol] + Dodecanoyl-CoA (n-C12:0CoA) [cytosol] + H+ [cytosol] + Diphosphate [cytosol]

69. Fatty-acid-CoA ligase (tetradecenoate transport via vectoral Co-A coupling)
   ATP [cytosol] + CoA [cytosol] + H+ [periplasm] + Tetradecenoate (n-C14:1) [periplasm] => AMP [cytosol] + H+ [cytosol] + Diphosphate [cytosol] + Tetradecenoyl-CoA (n-C14:1CoA) [cytosol]

70. Fatty-acid-CoA thioesterase (tetradecenoate)
   H2O + Tetradecenoyl-CoA (n-C14:1CoA) => CoA + H+ + Tetradecenoate (n-C14:1)  (cytosol)

71. Fatty-acid-CoA ligase (hexadecenoate transport via vectoral Co-A coupling)
   ATP [cytosol] + CoA [cytosol] + H+ [periplasm] + Hexadecenoate (n-C16:1) [periplasm] => AMP [cytosol] + H+ [cytosol] + Hexadecenoyl-CoA (n-C16:1CoA) [cytosol] + Diphosphate [cytosol]

72. Fatty-acid-CoA thioesterase (hexadecenoate)
   H2O + Hexadecenoyl-CoA (n-C16:1CoA) => CoA + H+ + Hexadecenoate (n-C16:1)  (cytosol)

73. Fatty-acid-CoA ligase (octadecenoate transport via vectoral Co-A coupling)
   ATP [cytosol] + CoA [cytosol] + H+ [periplasm] + Octadecenoate (n-C18:1) [periplasm] => AMP [cytosol] + H+ [cytosol] + Octadecenoyl-CoA (n-C18:1CoA) [cytosol] + Diphosphate [cytosol]

74. Glucosamine-1-phosphate N-acetyltransferase, EC 2.3.1.157
   Acetyl-CoA + D-Glucosamine 1-phosphate => N-Acetyl-D-glucosamine 1-phosphate + CoA + H+  (cytosol)
   Genes: WP_069650638.1

75. UDP-N-acetylglucosamine diphosphorylase, EC 2.7.7.23
   N-Acetyl-D-glucosamine 1-phosphate + H+ + UTP => Diphosphate + UDP-N-acetyl-D-glucosamine  (cytosol)
   Genes: WP_069650638.1

76. UDP-N-acetylglucosamine 1-carboxyvinyltransferase, EC 2.5.1.7
   Phosphoenolpyruvate + UDP-N-acetyl-D-glucosamine => Phosphate + UDP-N-acetyl-3-O-(1-carboxyvinyl)-D-glucosamine  (cytosol)
   Genes: WP_069650163.1 or WP_069650581.1 or WP_069650724.1

77. UDP-N-acetylenolpyruvoylglucosamine reductase, EC 1.3.1.98
   H+ + NADPH + UDP-N-acetyl-3-O-(1-carboxyvinyl)-D-glucosamine => NADP+ + UDP-N-acetylmuramate  (cytosol)
   Genes: WP_069648934.1

78. UDP-N-acetylmuramoyl-L-alanine synthetase, EC 6.3.2.8
   L-Alanine + ATP + UDP-N-acetylmuramate => ADP + H+ + Phosphate + UDP-N-acetylmuramoyl-L-alanine  (cytosol)
   Genes: WP_069650641.1

79. UDP-N-acetylmuramoyl-L-alanyl-D-glutamate synthetase, EC 6.3.2.9
   ATP + D-Glutamate + UDP-N-acetylmuramoyl-L-alanine => ADP + H+ + Phosphate + UDP-N-acetylmuramoyl-L-alanyl-D-glutamate  (cytosol)
   Genes: WP_069650160.1

80. UDP-N-acetylmuramoyl-L-alanyl-D-glutamyl-meso-2,6-diaminopimelate synthetase, EC 6.3.2.13
   Meso-2,6-Diaminoheptanedioate + ATP + UDP-N-acetylmuramoyl-L-alanyl-D-glutamate => ADP + H+ + Phosphate + UDP-N-acetylmuramoyl-L-alanyl-D-gamma-glutamyl-meso-2,6-diaminopimelate  (cytosol)
   Genes: WP_069649990.1 or WP_069650158.1

81. Alpha-D-glucose cytidylyltransferase, EC 2.7.7.33
   CTP + D-Glucose 1-phosphate + H+ <=> Diphosphate + CDP-glucose  (cytosol)

82. CDP glucose 4 6 dehydratase, EC 4.2.1.45
   CDP-glucose => H2O + CDP-4-dehydro-6-deoxy-D-glucose  (cytosol)

83. CDP 4 dehydro 6 deoxyglucose reductase
   H+ + NADH + CDP-4-dehydro-6-deoxy-D-glucose => H2O + NAD+ + CDP-4-dehydro-3-6-dideoxy-D-glucose  (cytosol)

84. CDP abequose synthase
   H+ + NADH + CDP-4-dehydro-3-6-dideoxy-D-glucose => NAD+ + CDP-abequose  (cytosol)

85. Glucose-1-phosphate thymidylyltransferase, EC 2.7.7.24
   DTTP + D-Glucose 1-phosphate + H+ => DTDPglucose + Diphosphate  (cytosol)

86. DTDPglucose 4,6-dehydratase, EC 4.2.1.46
   DTDPglucose => DTDP-4-dehydro-6-deoxy-D-glucose + H2O  (cytosol)
   Genes: WP_069651038.1

87. DTDP-4-dehydrorhamnose 3,5-epimerase, EC 5.1.3.13
   DTDP-4-dehydro-6-deoxy-D-glucose => DTDP-4-dehydro-6-deoxy-L-mannose  (cytosol)

88. DTDP-4-dehydrorhamnose reductase, EC 1.1.1.133
   DTDP-4-dehydro-6-deoxy-L-mannose + H+ + NADPH => DTDP-L-rhamnose + NADP+  (cytosol)

89. UTP-glucose-1-phosphate uridylyltransferase (irreversible), EC 2.7.7.9
   D-Glucose 1-phosphate + H+ + UTP => Diphosphate + UDPglucose  (cytosol)
   Genes: WP_069649434.1

90. UDPglucose 6-dehydrogenase, EC 1.1.1.22
   H2O + 2 NAD+ + UDPglucose => 3 H+ + 2 NADH + UDP-D-glucuronate  (cytosol)
   Genes: WP_069650836.1

91. Glutamine-fructose-6-phosphate transaminase, EC 2.6.1.16
   D-Fructose 6-phosphate + L-Glutamine => D-Glucosamine 6-phosphate + L-Glutamate  (cytosol)
   Genes: WP_069650825.1

92. Phosphoglucosamine mutase, EC 5.4.2.10
   D-Glucosamine 1-phosphate <=> D-Glucosamine 6-phosphate  (cytosol)
   Genes: WP_069650824.1

93. Glutamate racemase, EC 5.1.1.3
   D-Glutamate <=> L-Glutamate  (cytosol)
   Genes: WP_069650517.1

94. Murein D,D-carboxypeptidase (murein5px4p) (periplasm), EC 3.4.16.4
   H2O + Two disacharide linked murein units, pentapeptide crosslinked tetrapeptide (A2pm->D-ala) (middle of chain) => D-Alanine + Two disacharide linked murein units, tetrapeptide corsslinked tetrapeptide (A2pm->D-ala) (middle of chain)  (extracellular space)
   Genes: WP_069649501.1

95. Murein D,D-carboxypeptidase (murein5px4px4p) (periplasm), EC 3.4.16.4
   H2O + Three disacharide linked murein units (pentapeptide crosslinked tetrapeptide (A2pm->D-ala) tetrapeptide corsslinked tetrapeptide (A2pm->D-ala)) (middle of chain) => D-Alanine + Three disacharide linked murein units (tetrapeptide crosslinked tetrapeptide (A2pm->D-ala) & tetrapeptide corsslinked tetrapeptide (A2pm->D-ala)) (middle of chain)  (extracellular space)
   Genes: WP_069649501.1

96. Murein D,D-carboxypeptidase (murein5p5p) (periplasm), EC 3.4.16.4
   H2O + Two linked disacharide pentapeptide murein units (uncrosslinked, middle of chain) => D-Alanine + Two linked disacharide pentapeptide and tetrapeptide murein units (uncrosslinked, middle of chain)  (extracellular space)
   Genes: WP_069649501.1

97. Murein D,D-carboxypeptidase (murein5p4p) (periplasm), EC 3.4.16.4
   H2O + Two linked disacharide pentapeptide and tetrapeptide murein units (uncrosslinked, middle of chain) => D-Alanine + Two linked disacharide tetrapeptide murein units (uncrosslinked, middle of chain)  (extracellular space)
   Genes: WP_069649501.1

98. Murein D,D-carboxypeptidase (murein5p3p) (periplasm), EC 3.4.16.4
   H2O + Two linked disacharide pentapeptide and tripeptide murein units (uncrosslinked, middle of chain) => D-Alanine + Two linked disacharide tetrapeptide and tripeptide murein units (uncrosslinked, middle of chain)  (extracellular space)
   Genes: WP_069649501.1

99. O-antigen Acetyl-Transferase
   Acetyl-CoA + Undecaprenyl diphosphate galactose-rhamnose-mannose-abequose => CoA + Undecaprenyl diphosphate galactose-rhamnose-mannose-abequose-acetyl  (cytosol)

100. Undecaprenyl-diphosphatase
   H2O + Undecaprenyl diphosphate => H+ + Phosphate + Undecaprenyl phosphate  (cytosol)
   Genes: WP_069649552.1 or WP_069649927.1 or WP_069650201.1

101. Undecaprenyl-diphosphatase (periplasm)
   H2O + Undecaprenyl diphosphate => H+ + Phosphate + Undecaprenyl phosphate  (extracellular space)
   Genes: WP_069649552.1

102. GDP-mannose phyrophosphatase, EC 3.6.1.21
   GDP-D-mannose + H2O => GMP + 2 H+ + D-Mannose 1-phosphate  (cytosol)

103. Mannose-1-phosphate guanylyltransferase (GDP), EC 2.7.7.22
   GDP + H+ + D-Mannose 1-phosphate => GDP-D-mannose + Phosphate  (cytosol)
   Genes: WP_069650356.1

Subsystem: Cell Envelope Biosynthesis